Pathway: Proteasome - Mycobacterium mantenii
KEGG pathway mman03050
Organism: Mycobacterium mantenii (Prokaryotes > Bacteria > Actinomycetota > Mycobacterium)
The steps and any description are KEGG's general ones. This genome's genes are matched to them by orthology.
Class: Genetic Information Processing > Folding, sorting and degradation

[Genes]
  mpa (MMAN_15670): proteasome-associated ATPase [K13527]
  prcA (MMAN_15610): proteasome subunit alpha [K03432; EC 3.4.25.1]
  prcB (MMAN_15620): proteasome subunit beta [K03433; EC 3.4.25.1]
